Tetrapyrrole biosynthesis I

Organism: Glycine soja
Source: Plant Reactome R-GSO-4827054; GO: tetrapyrrole biosynthetic process (GO:0033014)

Inferred computationally, by protein orthology, from the curated rice pathway; names of forms and residue numbers follow that pathway's proteins.

Parent pathway: Cofactor biosyntheses

Steps in order:

Step 1: glutamate-1-semialdehyde 2,1-aminomutase
glutamate-1-semialdehyde → 5-amino-levulinate
Takes place in: plastid stroma
Catalysed by: Homologues of glutamate-1-semialdehyde 2,1-aminomutase (LOC_OS08G41990.1), glutamate-1-semialdehyde 2,1-aminomutase activity (EC 5.4.3.8)
Where:
  glutamate-1-semialdehyde = (S)-4-amino-5-oxopentanoic acid
  5-amino-levulinate = 5-ammoniolevulinate
  Homologues of glutamate-1-semialdehyde 2,1-aminomutase (LOC_OS08G41990.1) = any of LOC114391775, LOC114408387, LOC114414413
Followed by: step 2

Step 2: porphobilinogen synthase
2 5-amino-levulinate → PBG + 2 H2O
Takes place in: plastid stroma
Catalysed by: LOC114410402, porphobilinogen synthase activity (EC 4.2.1.24)
Where:
  PBG = porphobilinogen(1-)
Followed by: step 3

Step 3: hydroxymethylbilane synthase
4 PBG + H2O → 4 NH3 + HMBL
Takes place in: plastid stroma
Catalysed by: Homologues of hydroxymethylbilane synthase (LOC_OS02G07230.1), hydroxymethylbilane synthase activity (EC 2.5.1.61)
Where:
  HMBL = preuroporphyrinogen(8-)
  Homologues of hydroxymethylbilane synthase (LOC_OS02G07230.1) = any of LOC114425650, LOC114380226, LOC114376208
Followed by: step 4

Step 4: uroporphyrinogen-III synthase
HMBL → H2O + uroporphyrinogen-III
Takes place in: plastid stroma
Catalysed by: LOC114408686, uroporphyrinogen-III synthase activity (EC 4.2.1.75)

Members (8): LOC114376208, LOC114380226, LOC114391775, LOC114408387, LOC114408686, LOC114410402, LOC114414413, LOC114425650